Betaine biosynthesis via choline pathway in Halobacillus litoralis

Class: Amine and polyamine biosynthesis. Proteins placed by automatic annotation (unreviewed entries).

Sub-pathway: betaine aldehyde from choline (cytochrome c reductase route)
Step 1 of 1: choline dehydrogenase (EC 1.1.99.1). Genes: betA (HLI_08500, A0A410MC56), betA (GLV98_18315, A0A845E9V7)
  choline + A = betaine aldehyde + AH2 [RHEA:17433]
